Phospholipid biosynthesis in Cetobacterium somerae CS2105-BJ

Genome GCF_022430525.1 (Fusobacteriota); 7 of 8 orthologous groups present.

- PlsC, 1-acyl-sn-glycerol-3-phosphate acyltransferase (COG0204; EC 2.3.1.51): MKD34_RS02460 (WP_240219578.1, 245 aa), MKD34_RS03670 (WP_240219782.1, 836 aa), MKD34_RS03675 (WP_240219783.1, 820 aa)
- CdsA, CDP-diglyceride synthetase (COG0575; EC 2.7.7.41): MKD34_RS05335 (WP_240218587.1, 270 aa)
- Cls, Phosphatidylserine/phosphatidylglycerophosphate/cardiolipin synthase (COG1502; EC 2.7.8.8): MKD34_RS04480 (WP_240218352.1, 473 aa)
- Psd, Phosphatidylserine decarboxylase (COG0688; EC 4.1.1.65): MKD34_RS00605 (WP_240219218.1, 423 aa), MKD34_RS05465 (WP_240218609.1, 299 aa)
- PgsA, Phosphatidylglycerophosphate synthase (COG0558; EC 2.7.8.5): MKD34_RS03365 (WP_040405889.1, 189 aa), MKD34_RS13210 (WP_240221799.1, 194 aa)
- PgpA, Phosphatidylglycerophosphatase A (COG1267; EC 3.1.3.27): MKD34_RS08205 (WP_240219023.1, 165 aa)
- PgpB, Membrane-associated phospholipid phosphatase (COG0671; EC 3.1.3.27): MKD34_RS00945 (WP_240219286.1, 250 aa)
Not found in this genome: PlsB (COG2937)
